One subsystem of EMBL GEMs Nitrosospira multiformis ATCC 25196, a genome-scale metabolic model of Nitrosospira multiformis ATCC 25196: 19 reactions and 7 genes.
The model file names no subsystems; reactions are grouped by the subsystem or pathway that their identifiers have in BiGG, VMH, KEGG or MetaCyc, so a group may be only a fragment of its pathway.

1. Acetaldehyde reversible transport
   Acetaldehyde [extracellular space] <-> Acetaldehyde [cytosol]
   Genes: none (spontaneous)

2. L arganine reversible transport via proton symport
   L-Arginine [extracellular space] + H+ [extracellular space] -> L-Arginine [cytosol] + H+ [cytosol]
   Genes: WP_011380596.1

3. ARGtiDF
   L-Arginine [extracellular space] <-> L-Arginine [cytosol]
   Genes: WP_011380596.1

4. Benzoate transport (diffusion)
   Benzoate [extracellular space] <-> Benzoate [cytosol]
   Genes: none (spontaneous)

5. Lysine/Cadaverine antiporter
   1,5-Diaminopentane [cytosol] + H+ [extracellular space] + L-Lysine [extracellular space] -> H+ [cytosol] + L-Lysine [cytosol] + 1,5-Diaminopentane [extracellular space]

6. LYStiDF
   L-Lysine [extracellular space] <-> L-Lysine [cytosol]
   Genes: WP_011380596.1

7. CO2 transporter via diffusion
   CO2 [extracellular space] <-> CO2 [cytosol]
   Genes: none (spontaneous)

8. Ethanolamine transport via diffusion  extracellular
   Ethanolamine [extracellular space] <-> Ethanolamine [cytosol]

9. H2O transport via diffusion
   H2O [extracellular space] <-> H2O [cytosol]
   Genes: none (spontaneous)

10. H2St
   Hydrogen sulfide [extracellular space] <-> Hydrogen sulfide [cytosol]
   Genes: none (spontaneous)

11. Lactose transport via proton symport
   H+ [extracellular space] + Lactose [extracellular space] <-> H+ [cytosol] + Lactose [cytosol]

12. Sodium proton antiporter  HNA is 11
   Sodium [cytosol] + H+ [extracellular space] -> H+ [cytosol] + Sodium [extracellular space]
   Genes: WP_011380869.1 or WP_011380914.1 or WP_011380915.1 or WP_011380917.1 or WP_011380919.1

13. Ammonia reversible transport
   Ammonium [extracellular space] <-> Ammonium [cytosol]
   Genes: none (spontaneous)

14. O2 transport  diffusion
   O2 [extracellular space] <-> O2 [cytosol]
   Genes: none (spontaneous)

15. Pantothenate sodium symporter
   Sodium [extracellular space] + (R)-Pantothenate [extracellular space] <-> Sodium [cytosol] + (R)-Pantothenate [cytosol]

16. Spermidine transport out via proton antiport
   Spermidine [cytosol] + H+ [extracellular space] -> H+ [cytosol] + Spermidine [extracellular space]
   Genes: WP_011381526.1

17. Xanthosine transport in via proton symport
   H+ [extracellular space] + Xanthosine [extracellular space] <-> H+ [cytosol] + Xanthosine [cytosol]

18. Ornithine transport via diffusion
   Ornithine [extracellular space] <-> Ornithine [cytosol]
   Genes: WP_011380596.1

19. Putrescine/ornithine antiporter
   Ornithine [cytosol] + Putrescine [extracellular space] <-> Putrescine [cytosol] + Ornithine [extracellular space]

Genes: WP_011380596.1, WP_011380869.1, WP_011380914.1, WP_011380915.1, WP_011380917.1, WP_011380919.1, WP_011381526.1

Subsystem: Transport, extracellular